EMBL GEMs Legionella fairfieldensis ATCC 49588: Methionine Metabolism
Organism: Legionella fairfieldensis ATCC 49588
16 reactions and 5 genes.
The model file names no subsystems; reactions are grouped by the subsystem or pathway that their identifiers have in BiGG, VMH, KEGG or MetaCyc, so a group may be only a fragment of its pathway.

1. Homoserine O trans acetylase, EC 2.3.1.31
   Acetyl-CoA + L-Homoserine <-> CoA + O Acetyl L homoserine  (cytosol)

2. O acetylhomoserine  thiol  lyase, EC 2.5.1.49
   Hydrogen sulfide + O Acetyl L homoserine -> Acetate + H+ + L-Homocysteine  (cytosol)
   Genes: WP_028388453.1

3. Adenosylhomocysteinase, EC 3.3.1.1
   S-Adenosyl-L-homocysteine + H2O <-> Adenosine + L-Homocysteine  (cytosol)
   Genes: WP_028388254.1

4. Cystathionine beta synthase, EC 4.2.1.22
   L-Homocysteine + L-Serine -> L-Cystathionine + H2O  (cytosol)
   Genes: WP_028388941.1

5. Cystathionine g lyase, EC 4.4.1.1
   L-Cystathionine + H2O -> 2-Oxobutanoate + L-Cysteine + Ammonium  (cytosol)
   Genes: WP_028388453.1

6. Metb1, EC 2.5.1.48
   L-Cysteine + O Acetyl L homoserine -> Acetate + L-Cystathionine + H+  (cytosol)
   Genes: WP_028388453.1

7. O-succinylhomoserine lyase (L-cysteine), EC 2.5.1.48
   L-Cysteine + O-Succinyl-L-homoserine -> L-Cystathionine + H+ + Succinate  (cytosol)
   Genes: WP_028388453.1

8. Homoserine O-succinyltransferase, EC 2.3.1.46
   L-Homoserine + Succinyl-CoA -> CoA + O-Succinyl-L-homoserine  (cytosol)

9. O-succinylhomoserine lyase (H2S), EC 2.5.1.48
   Hydrogen sulfide + O-Succinyl-L-homoserine -> H+ + L-Homocysteine + Succinate  (cytosol)
   Genes: WP_028388453.1

10. O succinylhomoserine lyase  elimination   reversible, EC 4.2.99.9
   H2O + O-Succinyl-L-homoserine -> 2-Oxobutanoate + H+ + Ammonium + Succinate  (cytosol)
   Genes: WP_028388453.1

11. Cytosine 5 methyltransferase, EC 2.1.1.37
   S-Adenosyl-L-methionine + Cytosine <-> S-Adenosyl-L-homocysteine + H+ + 5-Methylcytosine  (cytosol)

12. Methionine adenosyltransferase, EC 2.5.1.6
   ATP + H2O + L-Methionine -> S-Adenosyl-L-methionine + Phosphate + Diphosphate  (cytosol)
   Genes: WP_028388253.1

13. Methionine oxidation (spontaneous)
   Hydrogen peroxide + L-Methionine -> H2O + L-Methionine Sulfoxide  (cytosol)
   Genes: none (spontaneous)

14. L-methionine-S-oxide reductase, EC 1.8.4.14
   L-Methionine Sulfoxide + Reduced thioredoxin -> H2O + L-Methionine + Oxidized thioredoxin  (cytosol)
   Genes: WP_035918491.1

15. Methionine oxidation 2 (spontaneous)
   Hydrogen peroxide + L-Methionine -> H2O + L-methionine-R-sulfoxide  (cytosol)
   Genes: none (spontaneous)

16. L-methionine-R-sulfoxide reductase, EC 1.8.4.14
   L-methionine-R-sulfoxide + Reduced thioredoxin -> H2O + L-Methionine + Oxidized thioredoxin  (cytosol)
   Genes: WP_035918491.1

Genes: WP_028388254.1, WP_028388453.1, WP_028388941.1, WP_028388253.1, WP_035918491.1